# Pyruvate metabolism - Plautia stali symbiont
KEGG pathway psts00620
Organism: Plautia stali symbiont (Prokaryotes > Bacteria > Enterobacteria > unclassified Enterobacteriaceae)
The steps and any description are KEGG's general ones. This genome's genes are matched to them by orthology.
Only part of this genome's gene assignments is listed here.
Class: Metabolism > Carbohydrate metabolism

Pyruvate oxidation, pyruvate => acetyl-CoA (module M00307, complete in this genome):
1) Pyruvate + Thiamin diphosphate => 2-(alpha-Hydroxyethyl)thiamine diphosphate. Pyruvate + Thiamin diphosphate <=> 2-(alpha-Hydroxyethyl)thiamine diphosphate + CO2 (R00014, EC 1.2.4.1). Catalysed by pyruvate dehydrogenase E1 component: E05_02340.
2) 2-(alpha-Hydroxyethyl)thiamine diphosphate + Enzyme N6-(lipoyl)lysine <=> [Dihydrolipoyllysine-residue acetyltransferase] S-acetyldihydrolipoyllysine + Thiamin diphosphate (R03270, EC 1.2.4.1). Catalysed by pyruvate dehydrogenase E1 component: E05_02340.
3) [Dihydrolipoyllysine-residue acetyltransferase] S-acetyldihydrolipoyllysine <=> Acetyl-CoA + Enzyme N6-(dihydrolipoyl)lysine. Acetyl-CoA + Enzyme N6-(dihydrolipoyl)lysine <=> CoA + [Dihydrolipoyllysine-residue acetyltransferase] S-acetyldihydrolipoyllysine (R02569, EC 2.3.1.12). Catalysed by pyruvate dehydrogenase E2 component (dihydrolipoyllysine-residue acetyltransferase): aceF (E05_02350).
  Alternative to steps 1-3: Pyruvate => Acetyl-CoA. Pyruvate + CoA + NAD+ <=> Acetyl-CoA + CO2 + NADH + H+ (R00209, EC 1.2.1.104). Catalysed by pyruvate dehydrogenase E1 component: E05_02340; dihydrolipoyl dehydrogenase: E05_02360; pyruvate dehydrogenase E2 component (dihydrolipoyllysine-residue acetyltransferase): aceF.
4) Enzyme N6-(dihydrolipoyl)lysine <=> Enzyme N6-(lipoyl)lysine. Enzyme N6-(dihydrolipoyl)lysine + NAD+ <=> Enzyme N6-(lipoyl)lysine + NADH + H+ (R07618, EC 1.8.1.4). Catalysed by dihydrolipoyl dehydrogenase: E05_02360.

Phosphate acetyltransferase-acetate kinase pathway, acetyl-CoA => acetate (module M00579, complete in this genome):
1) Acetyl-CoA <=> Acetyl phosphate. Acetyl-CoA + Orthophosphate <=> CoA + Acetyl phosphate (R00230, EC 2.3.1.8). Catalysed by phosphate acetyltransferase: E05_23210.
2) Acetyl phosphate <=> Acetate. ATP + Acetate <=> ADP + Acetyl phosphate (R00315, EC 2.7.2.1). Catalysed by acetate kinase: E05_23220.

CAM (Crassulacean acid metabolism), dark (module M00168, complete in this genome):
1) Phosphoenolpyruvate + CO2 => Oxaloacetate. Orthophosphate + Oxaloacetate <=> H2O + Phosphoenolpyruvate + CO2 (R00345, EC 4.1.1.31). Catalysed by phosphoenolpyruvate carboxylase: E05_31230.
2) Oxaloacetate <=> (S)-Malate. (S)-Malate + NAD+ <=> Oxaloacetate + NADH + H+ (R00342, EC 1.1.1.37). Catalysed by malate dehydrogenase: E05_29610.

Further reactions:
  (S)-Malate <=> Pyruvate + CO2. (S)-Malate + NADP+ <=> Pyruvate + CO2 + NADPH + H+ (R00216, EC 1.1.1.40). Catalysed by malate dehydrogenase (oxaloacetate-decarboxylating)(NADP+): E05_25690.
  Pyruvate <=> Phosphoenolpyruvate. ATP + Pyruvate + H2O <=> AMP + Phosphoenolpyruvate + Orthophosphate (R00199, EC 2.7.9.2). Catalysed by pyruvate, water dikinase: E05_12450.
  Phosphoenolpyruvate => Pyruvate. ATP + Pyruvate <=> ADP + Phosphoenolpyruvate (R00200, EC 2.7.1.40). Catalysed by pyruvate kinase: E05_12590.
  Acetyl phosphate => Acetate. Acetyl phosphate + H2O <=> Acetate + Orthophosphate (R00317, EC 3.6.1.7). Catalysed by acylphosphatase: E05_11270.
  Acetyl-CoA + Formate <=> Pyruvate. Acetyl-CoA + Formate <=> CoA + Pyruvate (R00212, EC 2.3.1.54). Catalysed by formate C-acetyltransferase: E05_10500.
  Acetate <=> Acetyl adenylate. ATP + Acetate <=> Diphosphate + Acetyl adenylate (R00316, EC 6.2.1.1). Catalysed by acetyl-CoA synthetase: E05_43920.
  Acetyl adenylate <=> Acetyl-CoA. Acetyl adenylate + CoA <=> AMP + Acetyl-CoA (R00236, EC 6.2.1.1). Catalysed by acetyl-CoA synthetase: E05_43920.
  (S)-Malate <=> Pyruvate. (S)-Malate + NAD+ <=> Pyruvate + CO2 + NADH + H+ (R00214, EC 1.1.1.38). Catalysed by malate dehydrogenase (oxaloacetate-decarboxylating): E05_24270.
  Pyruvate => Acetate. Pyruvate + Ubiquinone + H2O <=> Acetate + Ubiquinol + CO2 (R03145, EC 1.2.5.1). Catalysed by pyruvate dehydrogenase (quinone): E05_10260, poxb3 (E05_42860).
  Acetyl-CoA => Malonyl-CoA. ATP + Acetyl-CoA + HCO3- <=> ADP + Orthophosphate + Malonyl-CoA (R00742, EC 6.4.1.2). Catalysed by acetyl-CoA carboxylase, biotin carboxylase subunit: accC (E05_29360); acetyl-CoA carboxylase carboxyl transferase subunit alpha: E05_03150; acetyl-CoA carboxylase carboxyl transferase subunit beta: E05_22950; acetyl-CoA carboxylase biotin carboxyl carrier protein: E05_29370.
  Acetyl-CoA => alpha-Isopropylmalate. alpha-Isopropylmalate + CoA <=> Acetyl-CoA + 3-Methyl-2-oxobutanoic acid + H2O (R01213, EC 2.3.3.13). Catalysed by 2-isopropylmalate synthase: E05_01920.
  Pyruvate <=> (R)-Lactate. (R)-Lactate + Quinone <=> Pyruvate + Hydroquinone (R11591, EC 1.1.5.12). Catalysed by D-lactate dehydrogenase (quinone): E05_09010.
  (R)-Lactate <=> Pyruvate. (R)-Lactate + NAD+ <=> Pyruvate + NADH + H+ (R00704, EC 1.1.1.28). Catalysed by D-lactate dehydrogenase (quinone): E05_09010; D-lactate dehydrogenase: E05_17100.
  Oxaloacetate <=> Phosphoenolpyruvate. ATP + Oxaloacetate <=> ADP + Phosphoenolpyruvate + CO2 (R00341, EC 4.1.1.49). Catalysed by phosphoenolpyruvate carboxykinase (ATP): E05_41450.
  Phosphoenolpyruvate => Pyruvate. Nucleoside triphosphate + Pyruvate <=> NDP + Phosphoenolpyruvate (R02320, EC 2.7.1.40). Catalysed by pyruvate kinase: E05_12590.
  (S)-Malate <=> Fumarate. (S)-Malate <=> Fumarate + H2O (R01082, EC 4.2.1.2). Catalysed by fumarate hydratase, class I: E05_11660; fumarate hydratase, class II: fumC (E05_13290).
  (S)-Malate <=> Oxaloacetate. (S)-Malate + FAD <=> Oxaloacetate + FADH2 (R01257, EC 1.1.5.4). Catalysed by malate dehydrogenase (quinone): E05_05520.
  Ethanol <=> Acetaldehyde. Ethanol + NADP+ <=> Acetaldehyde + NADPH + H+ (R00746, EC 1.1.1.2). Catalysed by alcohol/geraniol dehydrogenase (NADP+): E05_27690; alcohol dehydrogenase (NADP+): E05_00700, yahK (E05_24820).
  Acetaldehyde <=> Acetate. Acetaldehyde + NADP+ + H2O <=> Acetate + NADPH + H+ (R00711, EC 1.2.1.-). Catalysed by aldehyde dehydrogenase: E05_35990, aldA (E05_48920).
  Ethanol <=> Acetaldehyde. Ethanol + NAD+ <=> Acetaldehyde + NADH + H+ (R00754, EC 1.1.1.1). Catalysed by S-(hydroxymethyl)glutathione dehydrogenase / alcohol dehydrogenase: adhC (E05_24130); alcohol dehydrogenase, propanol-preferring: E05_48910.
  (R)-S-Lactoylglutathione => (R)-Lactate. (R)-S-Lactoylglutathione + H2O <=> Glutathione + (R)-Lactate (R01736, EC 3.1.2.6). Catalysed by hydroxyacylglutathione hydrolase: E05_10780.
  (R)-Lactaldehyde <=> Methylglyoxal. (R)-Lactaldehyde + NAD+ <=> Methylglyoxal + NADH + H+ (R02527, EC 1.1.1.79). Catalysed by glyoxylate/hydroxypyruvate reductase: E05_05390, E05_36090.
  (R)-S-Lactoylglutathione <=> Methylglyoxal. (R)-S-Lactoylglutathione <=> Glutathione + Methylglyoxal (R02530, EC 4.4.1.5). Catalysed by lactoylglutathione lyase: E05_12730.

Modules complete in this genome:
  Phosphate acetyltransferase-acetate kinase pathway, acetyl-CoA => acetate (M00579)
  CAM (Crassulacean acid metabolism), dark (M00168)
  Pyruvate oxidation, pyruvate => acetyl-CoA (M00307)
